A KEGG organism pathway
Organism: Mucilaginibacter gossypii (Prokaryotes > Bacteria > Bacteroidota > Mucilaginibacter)
Genes are placed on KEGG's reference pathway by orthology. The organism may not use every step.

Interactions and regulation (reference wiring, genes placed by orthology)
- Orthophosphate is linked to DIU38_011315 [phoR] group (DIU38_011315 [phoR], DIU38_026855 [phoR], DIU38_027325 [phoR], DIU38_029870 [phoR], DIU38_030085 [phoR]) (relation type not given).
- DIU38_011315 [phoR] group activates DIU38_032595 [phoB] and DIU38_004740 [phoB1]/DIU38_030090 [phoB1] by phosphorylation.
- DIU38_032595 [phoB] induces expression of DIU38_013620 [ALP].
- DIU38_004740 [phoB1]/DIU38_030090 [phoB1] induces expression of DIU38_013620 [ALP].
- Potassium cation activates DIU38_017395 [kdpD].

Genes
- DIU38_011315: PAS domain S-box protein [K07636; EC 2.7.13.3]
- DIU38_026855: hypothetical protein [K07636; EC 2.7.13.3]
- DIU38_027325: sensor histidine kinase [K07636; EC 2.7.13.3]
- DIU38_029870: HAMP domain-containing histidine kinase [K07636; EC 2.7.13.3]
- DIU38_030085: HAMP domain-containing histidine kinase [K07636; EC 2.7.13.3]
- DIU38_032595: response regulator [K07657]
- DIU38_004740: response regulator transcription factor [K07658]
- DIU38_030090: response regulator transcription factor [K07658]
- DIU38_013620: alkaline phosphatase [K01077; EC 3.1.3.1]
- DIU38_008815: PDZ domain-containing protein [K04771; EC 3.4.21.107]
- DIU38_008930: PDZ domain-containing protein [K04771; EC 3.4.21.107]
- DIU38_013190: trypsin-like peptidase domain-containing protein [K04771; EC 3.4.21.107]
- DIU38_026105: Do family serine endopeptidase [K04771; EC 3.4.21.107]
- DIU38_016060: TolC family protein [K07796]
- DIU38_022575: TolC family protein [K07796]
- DIU38_016050: efflux RND transporter periplasmic adaptor subunit [K07798]
- DIU38_016055: HlyD family efflux transporter periplasmic adaptor subunit [K07798]
- DIU38_022565: efflux RND transporter periplasmic adaptor subunit [K07798]
- DIU38_022570: HlyD family efflux transporter periplasmic adaptor subunit [K07798]
- DIU38_016065: efflux RND transporter permease subunit [K07787]
- DIU38_022580: efflux RND transporter permease subunit [K07787]
- DIU38_017395: sensor protein KdpD [K07646; EC 2.7.13.3]
- kdpA (DIU38_017415): potassium-transporting ATPase subunit KdpA [K01546]
- kdpB (DIU38_017410): potassium-transporting ATPase subunit KdpB [K01547; EC 7.2.2.6]
- DIU38_017405: K(+)-transporting ATPase subunit

This pathway is Two-component system - Mucilaginibacter gossypii.
KEGG pathway mgos02020
Class: Environmental Information Processing > Signal transduction

Two-component signal transduction systems enable bacteria to sense, respond, and adapt to changes in their environment or in their intracellular state. Each two-component system consists of a sensor protein-histidine kinase (HK) and a response regulator (RR). In the prototypical two-component pathway, the sensor HK phosphorylates its own conserved His residue in response to a signal(s) in the environment. Subsequently, the phosphoryl group of HK is transferred onto a specific Asp residue on the RR. The activated RR can then effect changes in cellular physiology, often by regulating gene expression. Two-component pathways thus often enable cells to sense and respond to stimuli by inducing changes in transcription.
